One subsystem of AGORA2 Serratia liquefaciens FDAARGOS 125, a genome-scale metabolic model of Serratia liquefaciens FDAARGOS 125, version 2.01: 7 reactions and 12 genes.

reaction | equation | compartment | EC | gene rule | PMID
Sulfate adenyltransferase | ATP + GTP + H2O + sulfate → 5-adenylyl sulfate(2-) + GDP + phosphate + Diphosphate | cytosol | 2.7.7.4 | Serratia_liquefaciens_FDAARGOS_125__.RAST.CDS.1756 and Serratia_liquefaciens_FDAARGOS_125__.RAST.CDS.1755 | -
sulfite reductase (NADPH2) | 3 H2O + Hydrogen sulfide + 3 NADP+ ⇌ 5 H+ + 3 NADPH + Sulfite | cytosol | 1.8.2.2 | (Serratia_liquefaciens_FDAARGOS_125__.RAST.CDS.1761 or Serratia_liquefaciens_FDAARGOS_125__.RAST.CDS.1148) and Serratia_liquefaciens_FDAARGOS_125__.RAST.CDS.1760 | -
Thiosulfate Sulfurtransferase | hydrogen cyanide + thiosulfate(2-) ⇌ H+ + Sulfite + thiocyanate | cytosol | 2.8.1.1 | Serratia_liquefaciens_FDAARGOS_125__.RAST.CDS.2757 | -
Taurine dioxygenase | 2-Oxoglutarate + O2 + Taurine → Aminoacetaldehyde + CO2 + H+ + Sulfite + Succinate | cytosol | 1.14.11.17 | Serratia_liquefaciens_FDAARGOS_125__.RAST.CDS.2832 | -
FMN-dependent monooxygenase taurine | Reduced FMN + O2 + Taurine → Aminoacetaldehyde + FMN + H2O + H+ + Sulfite | cytosol | - | Serratia_liquefaciens_FDAARGOS_125__.RAST.CDS.1088 or Serratia_liquefaciens_FDAARGOS_125__.RAST.CDS.753 | -
AMP,sulfite:thioredoxin-disulfide oxidoreductase(adenosine-5-phosphosulfate-forming) | H2O + Phosphoadenosine phosphosulfate + Reduced thioredoxin → AMP + 2 H+ + phosphate + Sulfite + Oxidized thioredoxin | cytosol | 1.8.4.10 | unknown gene and Serratia_liquefaciens_FDAARGOS_125__.RAST.CDS.1759 | -
Thioredoxin reductase (EC 1.8.1.9) | H+ + NADPH + Oxidized thioredoxin ⇌ NADP+ + Reduced thioredoxin | cytosol | 1.8.1.9 | Serratia_liquefaciens_FDAARGOS_125__.RAST.CDS.3636 or Serratia_liquefaciens_FDAARGOS_125__.RAST.CDS.803 | -

Genes: Serratia_liquefaciens_FDAARGOS_125__.RAST.CDS.1759, Serratia_liquefaciens_FDAARGOS_125__.RAST.CDS.1756, Serratia_liquefaciens_FDAARGOS_125__.RAST.CDS.1755, Serratia_liquefaciens_FDAARGOS_125__.RAST.CDS.1761, Serratia_liquefaciens_FDAARGOS_125__.RAST.CDS.1148, Serratia_liquefaciens_FDAARGOS_125__.RAST.CDS.1760, Serratia_liquefaciens_FDAARGOS_125__.RAST.CDS.2832, Serratia_liquefaciens_FDAARGOS_125__.RAST.CDS.1088, Serratia_liquefaciens_FDAARGOS_125__.RAST.CDS.753, Serratia_liquefaciens_FDAARGOS_125__.RAST.CDS.2757, Serratia_liquefaciens_FDAARGOS_125__.RAST.CDS.3636, Serratia_liquefaciens_FDAARGOS_125__.RAST.CDS.803

Subsystem: Sulfur metabolism